# Butanoate metabolism - Lysinibacillus macroides
KEGG pathway lmac00650
Organism: Lysinibacillus macroides (Prokaryotes > Bacteria > Bacilli > Lysinibacillus)
Derived from the reference map by orthology, which does not show that the pathway is active here.
Class: Metabolism > Carbohydrate metabolism

[Ketone body biosynthesis, acetyl-CoA => acetoacetate/3-hydroxybutyrate/acetone (module M00088, partly present)]
Step 1: Acetyl-CoA <=> Acetoacetyl-CoA. 2 Acetyl-CoA <=> CoA + Acetoacetyl-CoA (R00238, EC 2.3.1.9). Catalysed by acetyl-CoA C-acetyltransferase: I6G82_05345, I6G82_12275, I6G82_15750, I6G82_16810.
Step 2: Acetoacetyl-CoA + Acetyl-CoA => (S)-3-Hydroxy-3-methylglutaryl-CoA. Reaction R01978. No gene is listed for this step.
Step 3: (S)-3-Hydroxy-3-methylglutaryl-CoA => Acetoacetate + Acetyl-CoA. (S)-3-Hydroxy-3-methylglutaryl-CoA <=> Acetyl-CoA + Acetoacetate (R01360, EC 4.1.3.4). Catalysed by hydroxymethylglutaryl-CoA lyase: I6G82_16195.
Step 4: Acetoacetate <=> (R)-3-Hydroxybutanoate. (R)-3-Hydroxybutanoate + NAD+ <=> Acetoacetate + NADH + H+ (R01361, EC 1.1.1.30). Catalysed by 3-hydroxybutyrate dehydrogenase: I6G82_22325.
Step 5: From the product of step 3: Acetoacetate => Acetone. Reaction R01366. No gene is listed for this step.

[Further reactions]
Succinate <=> Fumarate. Quinone + Succinate <=> Hydroquinone + Fumarate (R02164, EC 1.3.5.1). Catalysed by succinate dehydrogenase flavoprotein subunit: sdhA (I6G82_03430); succinate dehydrogenase iron-sulfur subunit: sdhB (I6G82_03435); succinate dehydrogenase cytochrome b subunit: I6G82_03425.
(R)-Malate <=> Pyruvate. (R)-Malate + NAD+ <=> Pyruvate + CO2 + NADH + H+ (R00215, EC 1.1.1.83). Catalysed by tartrate dehydrogenase/decarboxylase / D-malate dehydrogenase: I6G82_13980.
Pyruvate => (S)-2-Acetolactate. (S)-2-Acetolactate + CO2 <=> 2 Pyruvate (R00226, EC 2.2.1.6). Catalysed by acetolactate synthase I/II/III large subunit: ilvB (I6G82_06135); acetolactate synthase I/III small subunit: ilvN (I6G82_06140).
(R)-Acetoin <=> (R,R)-Butane-2,3-diol. (R,R)-Butane-2,3-diol + NAD+ <=> (R)-Acetoin + NADH + H+ (R02946, EC 1.1.1.4). Catalysed by (R,R)-butanediol dehydrogenase / meso-butanediol dehydrogenase / diacetyl reductase: I6G82_04730, I6G82_11750.
Diacetyl => (R)-Acetoin. (R)-Acetoin + NAD+ <=> Diacetyl + NADH + H+ (R02855, EC 1.1.1.303). Catalysed by (R,R)-butanediol dehydrogenase / meso-butanediol dehydrogenase / diacetyl reductase: I6G82_04730, I6G82_11750.
Pyruvate => Acetyl-CoA. 2 Reduced ferredoxin + Acetyl-CoA + CO2 + 2 H+ <=> 2 Oxidized ferredoxin + Pyruvate + CoA (R01196, EC 1.2.7.11). Catalysed by 2-oxoglutarate/2-oxoacid ferredoxin oxidoreductase subunit alpha: I6G82_12935; 2-oxoglutarate/2-oxoacid ferredoxin oxidoreductase subunit beta: I6G82_12930.
Butanal => Butanoyl-CoA. Butanal + CoA + NAD+ <=> Butanoyl-CoA + NADH + H+ (R01172, EC 1.2.1.10). Catalysed by acetaldehyde dehydrogenase (acetylating): I6G82_09170, I6G82_10445.
Butanoyl-CoA => Crotonoyl-CoA. Butanoyl-CoA + FAD <=> FADH2 + Crotonoyl-CoA (R01175, EC 1.3.8.1). Catalysed by butyryl-CoA dehydrogenase: I6G82_15735.
Crotonoyl-CoA <=> (S)-3-Hydroxybutanoyl-CoA. (S)-3-Hydroxybutanoyl-CoA <=> Crotonoyl-CoA + H2O (R03026, EC 4.2.1.150). Catalysed by short-chain-enoyl-CoA hydratase: I6G82_16190.
(S)-3-Hydroxybutanoyl-CoA <=> Acetoacetyl-CoA. (S)-3-Hydroxybutanoyl-CoA + NAD+ <=> Acetoacetyl-CoA + NADH + H+ (R01975, EC 1.1.1.35). Catalysed by 3-hydroxyacyl-CoA dehydrogenase: I6G82_00975.
(S)-3-Hydroxybutanoyl-CoA <=> Acetoacetyl-CoA. (S)-3-Hydroxybutanoyl-CoA + NADP+ <=> Acetoacetyl-CoA + NADPH + H+ (R01976, EC 1.1.1.157). Catalysed by 3-hydroxybutyryl-CoA dehydrogenase: I6G82_00900, I6G82_05350, I6G82_15745, I6G82_16790.
Succinyl-CoA <=> Succinate. Succinyl-CoA + Acetate <=> Acetyl-CoA + Succinate (R10343, EC 2.8.3.18). Catalysed by succinyl-CoA:acetate CoA-transferase: I6G82_00450, I6G82_21610.
meso-2,3-Butanediol <=> (S)-Acetoin. meso-2,3-Butanediol + NAD+ <=> (S)-Acetoin + NADH + H+ (R10504, EC 1.1.1.-). Catalysed by (R,R)-butanediol dehydrogenase / meso-butanediol dehydrogenase / diacetyl reductase: I6G82_04730, I6G82_11750.

[Other genes on the map]
I6G82_16815: 3-oxoacid CoA-transferase subunit
I6G82_16715: CoA transferase subunit
I6G82_16820: CoA transferase subunit
I6G82_16710: CoA transferase subunit
